Pathway: Protein processing in endoplasmic reticulum - Butyricimonas faecihominis
KEGG pathway bfh04141
Organism: Butyricimonas faecihominis (Prokaryotes > Bacteria > Bacteroidota > Butyricimonas)
Derived from the reference map by orthology, which does not show that the pathway is active here.
Class: Genetic Information Processing > Folding, sorting and degradation

[Genes]
htpG (F1611_08210): molecular chaperone HtpG [K04079]
F1611_17875: Hsp20/alpha crystallin family protein [K13993]
